One subsystem of AGORA2 Dorea formicigenerans ERR1204069, a genome-scale metabolic model of Dorea formicigenerans ERR1204069, version 2.01: 135 reactions and 113 genes.

1. Demand for ATP, Cytosolic
   ATP + H2O -> ADP + H+ + phosphate  (cytosol)

2. DNA replication
   -> DNA replication  (cytosol)
   Genes: ERR1204069.contigs.RAST.CDS.1263 and ERR1204069.contigs.RAST.CDS.2796 and ERR1204069.contigs.RAST.CDS.2363 and ERR1204069.contigs.RAST.CDS.1257 and (ERR1204069.contigs.RAST.CDS.2362 or ERR1204069.contigs.RAST.CDS.1258) and ERR1204069.contigs.RAST.CDS.1446 and unknown gene and ERR1204069.contigs.RAST.CDS.1261 and ERR1204069.contigs.RAST.CDS.526 and (ERR1204069.contigs.RAST.CDS.405 or ERR1204069.contigs.RAST.CDS.777) and ERR1204069.contigs.RAST.CDS.2648 and ERR1204069.contigs.RAST.CDS.1330 and (ERR1204069.contigs.RAST.CDS.953 or ERR1204069.contigs.RAST.CDS.1291 or ERR1204069.contigs.RAST.CDS.2789 or ERR1204069.contigs.RAST.CDS.1308 or ERR1204069.contigs.RAST.CDS.1292 or ERR1204069.contigs.RAST.CDS.2267) and ERR1204069.contigs.RAST.CDS.2444 and ERR1204069.contigs.RAST.CDS.538 and ERR1204069.contigs.RAST.CDS.1830 and unknown gene and (ERR1204069.contigs.RAST.CDS.752 or ERR1204069.contigs.RAST.CDS.2291) and ERR1204069.contigs.RAST.CDS.1036 and (ERR1204069.contigs.RAST.CDS.461 or ERR1204069.contigs.RAST.CDS.246) and ERR1204069.contigs.RAST.CDS.1130 and ERR1204069.contigs.RAST.CDS.1890 and unknown gene

3. Protein biosynthesis
   -> Protein biosynthesis  (cytosol)
   Genes: ERR1204069.contigs.RAST.CDS.388 and ERR1204069.contigs.RAST.CDS.2093 and ERR1204069.contigs.RAST.CDS.2420 and ERR1204069.contigs.RAST.CDS.1767 and ERR1204069.contigs.RAST.CDS.605 and ERR1204069.contigs.RAST.CDS.607 and ERR1204069.contigs.RAST.CDS.625 and ERR1204069.contigs.RAST.CDS.2763 and ERR1204069.contigs.RAST.CDS.1590 and ERR1204069.contigs.RAST.CDS.600 and ERR1204069.contigs.RAST.CDS.621 and ERR1204069.contigs.RAST.CDS.532 and ERR1204069.contigs.RAST.CDS.1048 and ERR1204069.contigs.RAST.CDS.601 and (ERR1204069.contigs.RAST.CDS.385 or ERR1204069.contigs.RAST.CDS.2707) and ERR1204069.contigs.RAST.CDS.598 and ERR1204069.contigs.RAST.CDS.1980 and ERR1204069.contigs.RAST.CDS.610 and ERR1204069.contigs.RAST.CDS.227 and ERR1204069.contigs.RAST.CDS.2089 and ERR1204069.contigs.RAST.CDS.1581 and ERR1204069.contigs.RAST.CDS.1883 and ERR1204069.contigs.RAST.CDS.603 and ERR1204069.contigs.RAST.CDS.596 and unknown gene and ERR1204069.contigs.RAST.CDS.858 and ERR1204069.contigs.RAST.CDS.599 and ERR1204069.contigs.RAST.CDS.2130 and ERR1204069.contigs.RAST.CDS.2798 and ERR1204069.contigs.RAST.CDS.584 and ERR1204069.contigs.RAST.CDS.597 and ERR1204069.contigs.RAST.CDS.247 and ERR1204069.contigs.RAST.CDS.612 and ERR1204069.contigs.RAST.CDS.2418 and ERR1204069.contigs.RAST.CDS.328 and unknown genes and ERR1204069.contigs.RAST.CDS.1978 and ERR1204069.contigs.RAST.CDS.2015 and ERR1204069.contigs.RAST.CDS.595 and ERR1204069.contigs.RAST.CDS.1275 and ERR1204069.contigs.RAST.CDS.2938 and ERR1204069.contigs.RAST.CDS.604 and ERR1204069.contigs.RAST.CDS.904 and ERR1204069.contigs.RAST.CDS.2359 and ERR1204069.contigs.RAST.CDS.1397 and ERR1204069.contigs.RAST.CDS.594 and ERR1204069.contigs.RAST.CDS.585 and ERR1204069.contigs.RAST.CDS.609 and ERR1204069.contigs.RAST.CDS.566 and ERR1204069.contigs.RAST.CDS.611 and ERR1204069.contigs.RAST.CDS.241 and ERR1204069.contigs.RAST.CDS.623 and ERR1204069.contigs.RAST.CDS.602 and ERR1204069.contigs.RAST.CDS.1264 and ERR1204069.contigs.RAST.CDS.2976 and ERR1204069.contigs.RAST.CDS.2111 and ERR1204069.contigs.RAST.CDS.608 and ERR1204069.contigs.RAST.CDS.1589 and ERR1204069.contigs.RAST.CDS.178 and ERR1204069.contigs.RAST.CDS.620 and ERR1204069.contigs.RAST.CDS.2376 and ERR1204069.contigs.RAST.CDS.245 and ERR1204069.contigs.RAST.CDS.389 and unknown gene and ERR1204069.contigs.RAST.CDS.2146 and ERR1204069.contigs.RAST.CDS.2521 and ERR1204069.contigs.RAST.CDS.606 and ERR1204069.contigs.RAST.CDS.2706 and ERR1204069.contigs.RAST.CDS.2110 and ERR1204069.contigs.RAST.CDS.613 and ERR1204069.contigs.RAST.CDS.180 and ERR1204069.contigs.RAST.CDS.859 and ERR1204069.contigs.RAST.CDS.614 and ERR1204069.contigs.RAST.CDS.622 and ERR1204069.contigs.RAST.CDS.181 and ERR1204069.contigs.RAST.CDS.387

4. RNA transcription
   -> RNA transcription  (cytosol)
   Genes: ERR1204069.contigs.RAST.CDS.2292 and unknown gene and ERR1204069.contigs.RAST.CDS.196 and ERR1204069.contigs.RAST.CDS.1889 and unknown gene and ERR1204069.contigs.RAST.CDS.624 and ERR1204069.contigs.RAST.CDS.2090 and ERR1204069.contigs.RAST.CDS.540 and ERR1204069.contigs.RAST.CDS.2368 and ERR1204069.contigs.RAST.CDS.1265 and unknown gene and ERR1204069.contigs.RAST.CDS.1741 and ERR1204069.contigs.RAST.CDS.195

Boundary reactions, cytosol, leaves the system: 4-Hydroxy-benzyl alcohol; 5-deoxyribose; 5-Methylthio-D-ribose; glycolaldehyde; Biotin.

Boundary reactions, cytosol, both ways: 4,5-dihydroxy-2,3-pentanedione; Produced biomass; Peptidoglycan polymer (n-1 subunits).

Boundary reactions, extracellular space, both ways: meso-2,6-Diaminoheptanedioate; 2-Demethylmenaquinone 8; 4-Aminobenzoate; Acetate; Acetaldehyde; N-acetyl-D-glucosamine; Adenine; Adenosylcobalamin; L-alanine; L-alanyl-L-aspartate; L-alanyl-L-glutamine; L-alanyl-L-glutamate; L-alanylglycine; L-alanyl-L-histidine; L-alanyl-L-leucine; L-alanyl-L-threonine; Allantoin; L-arabinose; Arbutin; L-arginine; Arsenobetaine; Biotin; calcium(2+); Cob(I)alamin; Cob(II)alamin; Cadmium; L-cysteinylglycine; Chloride; Carbon dioxide; Co2+; chromate; cytosine; Cu2+; L-cysteine; laurate; Dextrin; 2-deoxy-D-ribose; Ethanol; Fe2+; Fe3+; Folate; Formate; D-Fructose; Fumarate; D-Galactose; galactitol; D-Glucosamine; glycolaldehyde; D-glucose; L-glutamine; L-glutamate; Glycine; Glycyl-L-asparagine; Glycyl-L-aspartate; glycine betaine; Glycerol 3-phosphate; Gly-Cys; Glycyl-L-glutamine; Glycyl-L-glutamate; Glycylleucine; Glycyl-L-methionine; Glycylphenylalanine; Glycylproline; Glycyl-L-tyrosine; proton; Hydrogen; Water; Hydrogen sulfide; Hg2+; L-histidine; Hypoxanthine; L-isoleucine; potassium; L-lactate; Lactose; L-leucine; Maltose; Maltohexaose; maltotriose; D-Mannose; mannotriose (beta-1,4); Melibiose; D-Methionine; L-methionine; L-methionyl-L-alanine; L-methionine-R-sulfoxide; L-Methionine Sulfoxide; magnesium; Mn2+; D-Mannitol; Sodium; Nicotinate; Ammonium; NMN; Nitrite; O2; octadecanoate (n-C18:0); Ornithine; Lead; Protoheme; hydrogenphosphate; (R)-Pantothenate; L-proline; Putrescine; D-ribose; Riboflavin; Salicin; D-glucitol; sulfate; Spermidine; Stachyose; Succinate; Sucrose; Thiamin; Trehalose; L-tryptophan; tetradecanoate (n-C14:0); uracil; Urea; L-valine; Xanthine; aldehydo-D-xylose; Zinc.

Subsystem: Exchange/demand reaction